Streptomyces noursei S86
========================

Carbohydrate-active enzymes of this genome, by CAZy family (locus or protein name [GenBank protein]).
Taxonomy ID: 1971
Lineage: cellular organisms; Bacteria; Bacillati; Actinomycetota; Actinomycetes; Kitasatosporales; Streptomycetaceae; Streptomyces
Glycoside Hydrolases (GH) in 89 proteins; GlycosylTransferases (GT) in 78 proteins; Polysaccharide Lyases (PL) in 3 proteins; Carbohydrate Esterases (CE) in 11 proteins; Auxiliary Activitys (AA) in 3 proteins; Carbohydrate-Binding Modules (CBM) in 25 proteins

GH1
  VMZ64_25765 [XWT40564.1]
GH3
  VMZ64_14325 [XWT38503.1]
  VMZ64_34030 [XWT42091.1]
  VMZ64_24910 [XWT40411.1]
  VMZ64_26280 [XWT40660.1]
  VMZ64_06035 [XWT37008.1]
GH4
  VMZ64_25730 [XWT40557.1]
  VMZ64_25190 [XWT40461.1]
GH5
  VMZ64_36945 [XWT42637.1]
  VMZ64_00995 [XWT36068.1]
  VMZ64_05345 [XWT36881.1]
GH13
  VMZ64_05905 [XWT36986.1]
  VMZ64_13485 [XWT38352.1]
  VMZ64_13490 (TreS) [XWT38353.1]
  VMZ64_10640 (TreY) [XWT37847.1]
  VMZ64_27120 [XWT40816.1]
  VMZ64_27140 [XWT40820.1]
  VMZ64_08475 [XWT37454.1]
  VMZ64_06280 [XWT43401.1]
GH15
  VMZ64_36450 [XWT42543.1]
  VMZ64_28930 [XWT41155.1]
  VMZ64_35620 [XWT42390.1]
  VMZ64_34000 [XWT42085.1]
  VMZ64_29290 [XWT43695.1]
GH18
  VMZ64_15315 [XWT43524.1]
  VMZ64_24750 [XWT40381.1]
  VMZ64_05490 [XWT36908.1]
  VMZ64_00925 [XWT36055.1]
  VMZ64_06130 [XWT37027.1]
  VMZ64_06575 [XWT37105.1]
  VMZ64_00860 [XWT36043.1]
GH18+CBM5
  VMZ64_34060 [XWT42097.1]
  VMZ64_02515 [XWT36352.1]
GH19
  VMZ64_04380 [XWT36699.1]
GH20
  VMZ64_24795 [XWT40389.1]
  VMZ64_24135 [XWT40270.1]
  VMZ64_15945 [XWT38792.1]
GH23
  VMZ64_36940 [XWT42636.1]
  VMZ64_17695 [XWT39107.1]
GH25
  VMZ64_28860 [XWT41141.1]
  VMZ64_05295 [XWT36871.1]
  VMZ64_13410 [XWT38337.1]
  VMZ64_14060 [XWT38455.1]
GH27
  VMZ64_31925 [XWT41698.1]
GH31
  VMZ64_32200 [XWT41751.1]
GH33
  VMZ64_08275 [XWT37416.1]
GH35
  VMZ64_28175 [XWT41013.1]
GH38
  VMZ64_05350 [XWT36882.1]
GH42
  VMZ64_23160 [XWT40094.1]
GH43
  VMZ64_00790 [XWT36031.1]
GH46
  VMZ64_10035 [XWT37733.1]
GH55
  VMZ64_02495 [XWT36348.1]
GH64
  VMZ64_29285 [XWT41214.1]
GH65
  VMZ64_05080 [XWT36831.1]
GH65+CBM32
  VMZ64_24895 [XWT40408.1]
GH75
  VMZ64_18075 [XWT43570.1]
GH77
  VMZ64_25240 (MalQ) [XWT40470.1]
GH84
  VMZ64_05585 [XWT36924.1]
GH84+CBM32
  VMZ64_25230 [XWT43651.1]
GH92
  VMZ64_06680 [XWT37126.1]
  VMZ64_10895 [XWT37892.1]
GH101
  VMZ64_28170 [XWT41012.1]
GH109
  VMZ64_06285 [XWT37052.1]
GH114
  VMZ64_02510 [XWT36351.1]
GH154
  VMZ64_38735 (fragment) [XWT42950.1]
GH171
  VMZ64_29740 [XWT41297.1]
GH176
  VMZ64_11795 [XWT43478.1]
GH178
  VMZ64_26715 [XWT40742.1]
GH183
  VMZ64_02695 [XWT36386.1]
GH184
  VMZ64_14845 [XWT38594.1]
  VMZ64_09125 [XWT37575.1]
GHnc
  VMZ64_00205 [XWT43344.1]
  VMZ64_29085 [XWT41185.1]
  VMZ64_41350 [XWT43903.1]
  VMZ64_15215 [XWT38664.1]
  VMZ64_05280 [XWT43391.1]
  VMZ64_23075 [XWT40078.1]
  VMZ64_28275 [XWT41030.1]
  VMZ64_05290 [XWT36870.1]
GHnc+CBM50
  VMZ64_23340 [XWT40126.1]
  VMZ64_20605 [XWT39637.1]
  VMZ64_23335 [XWT40125.1]
  VMZ64_06790 [XWT37147.1]
  VMZ64_29385 [XWT41229.1]
GT1
  VMZ64_07940 [XWT37356.1]
  VMZ64_33630 [XWT42017.1]
  VMZ64_35645 (fragment) [XWT42395.1]
  VMZ64_36725 [XWT42594.1]
  VMZ64_01605 [XWT36180.1]
  VMZ64_22905 [XWT40047.1]
  VMZ64_39730 [XWT43134.1]
  VMZ64_07955 [XWT37359.1]
  VMZ64_07935 [XWT37355.1]
  VMZ64_10610 [XWT37841.1]
  VMZ64_38895 [XWT42978.1]
  VMZ64_07950 [XWT37358.1]
GT2
  VMZ64_23960 [XWT40239.1]
  VMZ64_02560 [XWT36360.1]
  VMZ64_23930 [XWT40233.1]
  VMZ64_05445 [XWT36899.1]
  VMZ64_01350 [XWT36133.1]
  VMZ64_19135 [XWT39368.1]
  VMZ64_23725 [XWT40196.1]
  VMZ64_31615 [XWT43722.1]
  VMZ64_10380 [XWT37798.1]
  VMZ64_37350 (fragment) [XWT42703.1]
  VMZ64_23395 [XWT43633.1]
  VMZ64_15865 [XWT43538.1]
  VMZ64_23665 [XWT40184.1]
  VMZ64_09180 [XWT43436.1]
  VMZ64_34920 [XWT42261.1]
  VMZ64_23940 [XWT40235.1]
  VMZ64_23965 [XWT40240.1]
  VMZ64_18715 [XWT39287.1]
  VMZ64_04545 [XWT36731.1]
  VMZ64_38990 [XWT42996.1]
  VMZ64_10595 [XWT37838.1]
GT4
  VMZ64_26205 [XWT40646.1]
  VMZ64_32955 [XWT41889.1]
  VMZ64_29275 [XWT41212.1]
  VMZ64_27545 [XWT40899.1]
  VMZ64_05865 [XWT36978.1]
  VMZ64_24705 [XWT40372.1]
  VMZ64_29390 [XWT41230.1]
  VMZ64_34955 [XWT42267.1]
  VMZ64_34995 [XWT42275.1]
  VMZ64_32055 [XWT41723.1]
  VMZ64_26705 [XWT40740.1]
  VMZ64_38300 [XWT42871.1]
  VMZ64_30675 [XWT41469.1]
  VMZ64_24715 [XWT40374.1]
  VMZ64_40145 [XWT43214.1]
  VMZ64_32050 [XWT41722.1]
  VMZ64_14640 [XWT38556.1]
  VMZ64_23390 [XWT40135.1]
  VMZ64_13405 [XWT38336.1]
  VMZ64_17375 (MshA) [XWT43559.1]
GT20
  VMZ64_39225 [XWT43041.1]
  VMZ64_16985 [XWT38982.1]
GT28
  VMZ64_27800 (MurG) [XWT40945.1]
  VMZ64_13585 [XWT38370.1]
  VMZ64_36915 [XWT42631.1]
  VMZ64_38060 [XWT42827.1]
GT39
  VMZ64_23055 [XWT40074.1]
GT51
  VMZ64_15150 [XWT38651.1]
  VMZ64_24435 [XWT40325.1]
  VMZ64_18605 [XWT39269.1]
  VMZ64_14380 [XWT38513.1]
  VMZ64_02965 [XWT36434.1]
  VMZ64_19860 [XWT39498.1]
GT81
  VMZ64_16980 [XWT38981.1]
GT87
  VMZ64_16870 [XWT38959.1]
  VMZ64_25570 [XWT40528.1]
GT119
  VMZ64_22135 [XWT43619.1]
  VMZ64_33465 [XWT43737.1]
  VMZ64_13965 [XWT43500.1]
  VMZ64_25445 [XWT40507.1]
  VMZ64_20105 [XWT39543.1]
  VMZ64_27795 (FtsW) [XWT40944.1]
GTnc
  VMZ64_26140 [XWT40633.1]
  VMZ64_37425 [XWT42715.1]
  VMZ64_07140 [XWT37208.1]
PL8
  VMZ64_13010 [XWT38263.1]
PL12
  VMZ64_34970 [XWT42270.1]
PL31
  VMZ64_28305 [XWT41036.1]
CE4
  VMZ64_07440 [XWT37264.1]
  VMZ64_20440 [XWT39606.1]
  VMZ64_36910 [XWT42630.1]
  VMZ64_40460 [XWT43795.1]
  VMZ64_30645 [XWT41463.1]
CE7
  VMZ64_06425 [XWT37078.1]
CE9
  VMZ64_17020 (NagA) [XWT38988.1]
CE14
  VMZ64_39985 [XWT43184.1]
  VMZ64_15470 (McA) [XWT38711.1]
  VMZ64_14910 (MshB) [XWT38607.1]
  VMZ64_38440 [XWT42897.1]
AA10
  VMZ64_05785 [XWT36962.1]
  VMZ64_24580 [XWT40350.1]
  VMZ64_29565 [XWT41265.1]
CBM12
  VMZ64_32700 [XWT41839.1]
CBM13
  VMZ64_20705 [XWT39654.1]
  VMZ64_03410 [XWT36519.1]
  VMZ64_35945 [XWT42446.1]
  VMZ64_38035 [XWT42822.1]
CBM14
  VMZ64_40385 [XWT43260.1]
CBM35
  VMZ64_17030 [XWT38990.1]
CBM48+GH13
  VMZ64_27150 (PulA) [XWT40822.1]
  VMZ64_10630 (GlgX) [XWT37845.1]
  VMZ64_10650 (TreZ) [XWT37849.1]
  VMZ64_13500 (GlgB) [XWT43495.1]
  VMZ64_13460 (GlgX) [XWT38347.1]
CBM50
  VMZ64_05710 (fragment) [XWT36947.1]
  VMZ64_41265 [XWT43886.1]
CBMnc
  VMZ64_39140 [XWT43025.1]
  VMZ64_21115 [XWT39724.1]